Organism: Plectosphaerella cucumerina. Proteins placed by automatic annotation (unreviewed entries).

Sub-pathway: (S)-3-hydroxy-3-methylglutaryl-CoA from 3-isovaleryl-CoA
Step 2 of 3: methylcrotonoyl-CoA carboxylase (EC 6.4.1.4). Genes: B0T11DRAFT_319443 (A0A8K0TD23), B0T11DRAFT_305071 (A0A8K0TMY2)
  3-methylbut-2-enoyl-CoA + hydrogencarbonate + ATP = 3-methyl-(2E)-glutaconyl-CoA + ADP + phosphate + H(+) [RHEA:13589]

Pathway: L-leucine degradation (amino-acid degradation) in Plectosphaerella cucumerina.
